Glutathione biosynthesis in Rhizobium pisi

Class: Sulfur metabolism. Proteins placed by automatic annotation (unreviewed entries).

Sub-pathway: glutathione from L-cysteine and L-glutamate
Step 2 of 2: glutathione synthase (EC 6.3.2.3). Genes: gshB (FHS26_000442, A0A3R9CCZ1)
  gamma-L-glutamyl-L-cysteine + glycine + ATP = glutathione + ADP + phosphate + H(+) [RHEA:13557]
